Photosynthesis > photophosphorylation > photosystem II > LHC-II complex > component LHCq
Ceratophyllum demersum, MapMan bin assignment (PLAZA 5.0)

Identifier: 1.1.1.1.5
Parent bin: Photosynthesis > photophosphorylation > photosystem II > LHC-II complex

Genes assigned to this bin (1):
- CDE05G0052
